MapMan bin: Protein homeostasis > protein quality control > ER Quality Control (ERQC) machinery > BiP chaperone system > co-chaperone (P58/ERdj6)
Species: Secale cereale
Database: MapMan bin assignment (PLAZA 5.0)
Identifier: 19.1.1.2.3
Parent bin: Protein homeostasis > protein quality control > ER Quality Control (ERQC) machinery > BiP chaperone system

Genes assigned to this bin (1):
- GWHGASIY005716
